# Benzoate degradation - Ornithinimicrobium sp. INDO-MA30-4
KEGG pathway ord00362
Organism: Ornithinimicrobium sp. INDO-MA30-4 (Prokaryotes > Bacteria > Actinomycetota > Ornithinimicrobium)
Projected from a reference pathway through KEGG orthologs, so not all of it need apply to this organism.
Only part of this genome's gene assignments is listed here.
Class: Metabolism > Xenobiotics biodegradation and metabolism

## Reactions
  (S)-3-Hydroxybutanoyl-CoA => Acetoacetyl-CoA. (S)-3-Hydroxybutanoyl-CoA + NADP+ <=> Acetoacetyl-CoA + NADPH + H+ (R01976, EC 1.1.1.157). Catalysed by 3-hydroxybutyryl-CoA dehydrogenase: L0A91_00590.
